LPS lipid A biosynthesis in Sulfurirhabdus autotrophica

Class: Bacterial outer membrane biogenesis. Proteins placed by automatic annotation (unreviewed entries).

Member: glucosamine-1-phosphate N-acetyltransferase (EC 2.3.1.157); UDP-N-acetylglucosamine diphosphorylase (EC 2.7.7.23). Genes: glmU (EDC63_12321, A0A4V2W0Z1)
  alpha-D-glucosamine 1-phosphate + acetyl-CoA = N-acetyl-alpha-D-glucosamine 1-phosphate + CoA + H(+) [RHEA:13725]
  N-acetyl-alpha-D-glucosamine 1-phosphate + UTP + H(+) = UDP-N-acetyl-alpha-D-glucosamine + diphosphate [RHEA:13509]
Member: UDP-3-O-(3-hydroxymyristoyl)glucosamine N-acyltransferase (EC 2.3.1.191). Genes: lpxD (EDC63_101153, A0A4R3YDR2)
  a UDP-3-O-[(3R)-3-hydroxyacyl]-alpha-D-glucosamine + a (3R)-hydroxyacyl-[ACP] = a UDP-2-N,3-O-bis[(3R)-3-hydroxyacyl]-alpha-D-glucosamine + holo-[ACP] + H(+) [RHEA:53836]
Member: lipid-A-disaccharide synthase (EC 2.4.1.182). Genes: lpxB (EDC63_101156, A0A4V2W313)
  a lipid X + a UDP-2-N,3-O-bis[(3R)-3-hydroxyacyl]-alpha-D-glucosamine = a lipid A disaccharide + UDP + H(+) [RHEA:67828]
